MapMan bin: Nucleotide metabolism > purines > extracellular ATP > apyrase (APY)
Species: Triticum aestivum
Database: MapMan bin assignment (PLAZA 5.0)
Identifier: 6.1.6.2
Parent bin: Nucleotide metabolism > purines > extracellular ATP

Genes assigned to this bin (5):
- LOC123132149 (probable apyrase 6)
- LOC123136181 (probable apyrase 6)
- LOC123143692 (probable apyrase 6)
- LOC123159880 (probable apyrase 6)
- LOC123169916 (probable apyrase 6)
